# Vesicle trafficking > post-Golgi trafficking > target membrane fusion > membrane fusion complexes > Qa-type SNARE components > SYP8-group component

Organism: Dioscorea dumetorum
Source: MapMan bin assignment (PLAZA 5.0)

Genes assigned to this bin (3):
- DDU408G0008
- DDU433G0010
- DDU899G0001

Identifier: 22.3.5.1.1.5
Parent bin: Vesicle trafficking > post-Golgi trafficking > target membrane fusion > membrane fusion complexes > Qa-type SNARE components
